Organism: Sus scrofa

Inferred computationally, by protein orthology, from the curated human pathway; names of forms and residue numbers follow that pathway's proteins.

Steps in order:

(1) CHEK2 is recruited to DNA DSBs
Inputs: CHEK2 + DNA DNA DSBs:p-MRN:p-S1981,Ac-K3016-ATM:KAT5:K63PolyUb-K14,K16,p-S139-H2AFX,Me2K21-HIST1H4A-Nucleosome:p-5T-MDC1:p-S102-WHSC1:RNF8:Zn2+:SUMO1:p-T4827-HERC2:UBE2N:UBE2V2:RNF168:PIAS4:p-S25,S1778-TP53BP1:p-4S,2T-BRCA1-A complex
Outputs: DNA DNA DSBs:p-MRN:p-S1981,Ac-K3016-ATM:KAT5:K63PolyUb-K14,K16,p-S139-H2AFX,Me2K21-HIST1H4A-Nucleosome:p-5T-MDC1:p-S102-WHSC1:RNF8:Zn2+:SUMO1:p-T4827-HERC2:UBE2N:UBE2V2:RNF168:PIAS4:p-S25,S1778-TP53BP1:p-4S,2T-BRCA1-A complex:CHEK2
Takes place in: nucleoplasm
Where:
  DNA DNA DSBs:p-MRN:p-S1981,Ac-K3016-ATM:KAT5:K63PolyUb-K14,K16,p-S139-H2AFX,Me2K21-HIST1H4A-Nucleosome:p-5T-MDC1:p-S102-WHSC1:RNF8:Zn2+:SUMO1:p-T4827-HERC2:UBE2N:UBE2V2:RNF168:PIAS4:p-S25,S1778-TP53BP1:p-4S,2T-BRCA1-A complex = complex of DNA DNA DSBs:p-MRN:p-S1981,Ac-K3016-ATM:KAT5:K63PolyUb-K14,K16,p-S139-H2AFX,Me2K21-HIST1H4A-Nucleosome:p-5T-MDC1:p-S102-WHSC1:RNF8:Zn2+:SUMO1:p-T4827-HERC2:UBE2N:UBE2V2:RNF168:PIAS4:p-S25,S1778-TP53BP1, p-4S,2T-BRCA1-A Complex
  DNA DNA DSBs:p-MRN:p-S1981,Ac-K3016-ATM:KAT5:K63PolyUb-K14,K16,p-S139-H2AFX,Me2K21-HIST1H4A-Nucleosome:p-5T-MDC1:p-S102-WHSC1:RNF8:Zn2+:SUMO1:p-T4827-HERC2:UBE2N:UBE2V2:RNF168:PIAS4:p-S25,S1778-TP53BP1 = complex of phospho-TP53BP1, DNA DSBs:p-MRN:p-S1981,Ac-K3016-ATM:KAT5:K63PolyUb-K14,K16,p-S139-H2AFX,Me2K21-HIST1H4A-Nucleosome:p-5T-MDC1:p-S102-WHSC1:RNF8:Zn2+:SUMO1:p-T4827-HERC2:UBE2N:UBE2V2:RNF168:PIAS4
  phospho-TP53BP1: with O-phospho-L-serine at 25, O-phospho-L-serine at 1778
  DNA DSBs:p-MRN:p-S1981,Ac-K3016-ATM:KAT5:K63PolyUb-K14,K16,p-S139-H2AFX,Me2K21-HIST1H4A-Nucleosome:p-5T-MDC1:p-S102-WHSC1:RNF8:Zn2+:SUMO1:p-T4827-HERC2:UBE2N:UBE2V2:RNF168:PIAS4 = complex of DNA DSBs:p-MRN:p-S1981,Ac-K3016-ATM:KAT5:K63PolyUb-K14,K16,p-S139-H2AFX,Me2K21-HIST1H4A-Nucleosome:p-5T-MDC1:p-S102-WHSC1, RNF8:Zn2+:SUMO1:p-T4827-HERC2:UBE2N:UBE2V2, PIAS4, RNF168
  DNA DSBs:p-MRN:p-S1981,Ac-K3016-ATM:KAT5:K63PolyUb-K14,K16,p-S139-H2AFX,Me2K21-HIST1H4A-Nucleosome:p-5T-MDC1:p-S102-WHSC1 = complex of phospho-NSD2, DNA DSBs:p-MRN:p-S1981,Ac-K3016-ATM:KAT5:K63PolyUb-K14,K16,p-S139-H2AFX,Me2K21-HIST1H4A-Nucleosome:p-5T-MDC1
  phospho-NSD2: with O-phospho-L-serine at 102
  DNA DSBs:p-MRN:p-S1981,Ac-K3016-ATM:KAT5:K63PolyUb-K14,K16,p-S139-H2AFX,Me2K21-HIST1H4A-Nucleosome:p-5T-MDC1 = complex of DNA DSBs:p-MRN:p-S1981,Ac-K3016-ATM:KAT5:K63PolyUb-K14,K16,p-S139-H2AFX,Me2K21-HIST1H4A-Nucleosome, p-5T-MDC1
  DNA DSBs:p-MRN:p-S1981,Ac-K3016-ATM:KAT5:K63PolyUb-K14,K16,p-S139-H2AFX,Me2K21-HIST1H4A-Nucleosome = complex of K63PolyUb:K14,K16,p-S139-H2AFX,Me2K21-HIST1H4A-Nucleosome, DNA DSB:p-MRN:p-S1981,Ac-K3016-ATM:KAT5
  K63PolyUb:K14,K16,p-S139-H2AFX,Me2K21-HIST1H4A-Nucleosome = complex of 2 HIST1H3E (H3C4), 2 phospho-H2AX {O-phospho-L-serine at 140, ubiquitinylated lysine at 14, ubiquitinylated lysine at 16}, 2 Me2K21-HIST1H4 (H4C11), 2 Histone H2B
  Me2K21-HIST1H4 (H4C11): with N6,N6-dimethyl-L-lysine at 21
  Histone H2B = any of Homologues of HIST3H2BB, A0A8W4FCQ5, H2BC5, H2BC9 (H2BC8), LOC100155267, HIST1H2BH homologue H2BC12, HIST1H2BJ homologue H2BC21
  Homologues of HIST3H2BB = any of HIST3H2BB homologue H2BC26, HIST3H2BB homologue H2BC11
  DNA DSB:p-MRN:p-S1981,Ac-K3016-ATM:KAT5 = complex of KAT5, DNA DSBs:p-MRN, phospho-ATM
  DNA DSBs:p-MRN = complex of DNA double-strand break ends, p-MRN
  p-MRN = complex of phospho-NBN, MRE11, RAD50
  phospho-NBN: with O-phospho-L-serine at 343
  phospho-ATM: with O-phospho-L-serine at 1981, N6-acetyl-L-lysine at 3016
  p-5T-MDC1 (as a complex) = complex of 2 p-5T-MDC1
  p-5T-MDC1: with O-phospho-L-threonine at 4, O-phospho-L-threonine at 699, O-phospho-L-threonine at 719, O-phospho-L-threonine at 752, O-phospho-L-threonine at 765
  RNF8:Zn2+:SUMO1:p-T4827-HERC2:UBE2N:UBE2V2 = complex of RNF8:Zn2+:SUMO1:p-T4827-HERC2, UBE2N:UBE2V2
  RNF8:Zn2+:SUMO1:p-T4827-HERC2 = complex of phospho-HERC2 {sumoylated lysine, O-phospho-L-threonine at 4827}, RNF8:Zn2+
  RNF8:Zn2+ = complex of 2 RNF8, 2 Zn2+
  UBE2N:UBE2V2 = complex of UBE2N, Ghost homologue of UBE2V2
  p-4S,2T-BRCA1-A Complex = complex of UIMC1, p-S1387,S1423,S1457,S1524-BRCA1:p-T714,T734-BARD1, BABAM1, BRCC3, phospho-ABRAXAS1, BABAM2
  p-S1387,S1423,S1457,S1524-BRCA1:p-T714,T734-BARD1 = any of K6PolyUb,p-5S-BRCA1:K6PolyUb,p-2T-BARD1, p-S1387,S1423,S1457,S1524-BRCA1:p-T714,T734-BARD1
  K6PolyUb,p-5S-BRCA1:K6PolyUb,p-2T-BARD1 = complex of phospho-BRCA1 {ubiquitinylated lysine, O-phospho-L-serine at 1387, O-phospho-L-serine at 1423, O-phospho-L-serine at 1457, O-phospho-L-serine at 1524}, phospho-BARD1 {ubiquitinylated lysine, O-phospho-L-threonine at 714, O-phospho-L-threonine at 734}
  phospho-ABRAXAS1: with O-phospho-L-serine at 406
  DNA DNA DSBs:p-MRN:p-S1981,Ac-K3016-ATM:KAT5:K63PolyUb-K14,K16,p-S139-H2AFX,Me2K21-HIST1H4A-Nucleosome:p-5T-MDC1:p-S102-WHSC1:RNF8:Zn2+:SUMO1:p-T4827-HERC2:UBE2N:UBE2V2:RNF168:PIAS4:p-S25,S1778-TP53BP1:p-4S,2T-BRCA1-A complex:CHEK2 = complex of CHEK2, DNA DNA DSBs:p-MRN:p-S1981,Ac-K3016-ATM:KAT5:K63PolyUb-K14,K16,p-S139-H2AFX,Me2K21-HIST1H4A-Nucleosome:p-5T-MDC1:p-S102-WHSC1:RNF8:Zn2+:SUMO1:p-T4827-HERC2:UBE2N:UBE2V2:RNF168:PIAS4:p-S25,S1778-TP53BP1:p-4S,2T-BRCA1-A complex
PMID: 19001859, 12364621
Follows, from another pathway: Phosphorylation of BRCA1-A complex at multiple sites by ATM
Leads to: step 2

(2) Phosphorylation and activation of CHEK2 by ATM
Inputs: ATP + DNA DNA DSBs:p-MRN:p-S1981,Ac-K3016-ATM:KAT5:K63PolyUb-K14,K16,p-S139-H2AFX,Me2K21-HIST1H4A-Nucleosome:p-5T-MDC1:p-S102-WHSC1:RNF8:Zn2+:SUMO1:p-T4827-HERC2:UBE2N:UBE2V2:RNF168:PIAS4:p-S25,S1778-TP53BP1:p-4S,2T-BRCA1-A complex:CHEK2
Outputs: ADP + DNA DNA DSBs:p-MRN:p-S1981,Ac-K3016-ATM:KAT5:K63PolyUb-K14,K16,p-S139-H2AFX,Me2K21-HIST1H4A-Nucleosome:p-5T-MDC1:p-S102-WHSC1:RNF8:Zn2+:SUMO1:p-T4827-HERC2:UBE2N:UBE2V2:RNF168:PIAS4:p-S25,S1778-TP53BP1:p-4S,2T-BRCA1-A complex + phospho-CHEK2 {O-phospho-L-threonine at 68}
Takes place in: nucleoplasm
Catalysed by: DNA DNA DSBs:p-MRN:p-S1981,Ac-K3016-ATM:KAT5:K63PolyUb-K14,K16,p-S139-H2AFX,Me2K21-HIST1H4A-Nucleosome:p-5T-MDC1:p-S102-WHSC1:RNF8:Zn2+:SUMO1:p-T4827-HERC2:UBE2N:UBE2V2:RNF168:PIAS4:p-S25,S1778-TP53BP1:p-4S,2T-BRCA1-A complex:CHEK2, protein serine/threonine kinase activity (active unit: phospho-ATM) (EC 2.7.11.-)
PMID: 16150728, 11025670, 12364621, 12773400, 10973490
Leads to: step 3
Leads on, in another pathway, to: Phosphorylation of CDC25A by CHEK2

(3) p-T68-CHEK2 dimerizes
Inputs: 2 phospho-CHEK2 {O-phospho-L-threonine at 68}
Outputs: p-T68-CHEK2 dimer
Takes place in: nucleoplasm
Where:
  p-T68-CHEK2 dimer = complex of 2 phospho-CHEK2 {O-phospho-L-threonine at 68}
PMID: 19782031
Leads to: step 4

(4) p-T68-CHEK2 autophosphorylates
Inputs: 3 ATP + p-T68-CHEK2 dimer
Outputs: 3 ADP + 2 phospho-CHEK2 {O-phospho-L-threonine at 68, O-phospho-L-serine at 379, O-phospho-L-threonine at 383, O-phospho-L-threonine at 387}
Takes place in: nucleoplasm
Catalysed by: p-T68-CHEK2 dimer, protein serine/threonine kinase activity (EC 2.7.11.-)
PMID: 11390408, 18644861, 19782031
Leads on, in another pathway, to: CHEK2 phosphorylates TP53; Phosphorylation of Cdc25C at Ser216 by CHEK2; CHEK2 phosphorylates BRCA1; Phosphorylation of CDC25A by CHEK2

(5) Recruitment and activation of Chk1
Inputs: ATP + CHEK1
Outputs: ADP + p-S317,S345-CHEK1
Takes place in: nucleoplasm
Catalysed by: ATR:ATRIP, protein serine/threonine kinase activity (active unit: ATR) (EC 2.7.11.-)
Where:
  p-S317,S345-CHEK1: with O-phospho-L-serine at 317, O-phospho-L-serine at 345
  ATR:ATRIP = complex of ATR, ATRIP
PMID: 11090622, 15279789, 10859164, 12766152, 11390642, 16431910, 16360315, 15272308, 10859163, 12781359, 15190204
Follows, from another pathway: Recruitment of the 9-1-1 complex to DNA; Activation of claspin
Leads to: step 7
Leads on, in another pathway, to: Phosphorylation of Cdc25C at Ser 216 by Chk1; Phosphorylation of CDC25A by CHEK1; CHEK1 phosphorylates CHEK2-phosphorylated CDC25A; CHEK1 phosphorylates NEK11

(6) ATR phosphorylates TP53
Inputs: 4 ATP + TP53 Tetramer
Outputs: 4 ADP + p-S15-TP53 Tetramer
Takes place in: nucleoplasm
Catalysed by: ATR:ATRIP:RPA:3' overhanging ssDNA-DSBs:p-MRN:p-S1981,Ac-K3016-ATM:KAT5:BRCA1-C complex:EXO1,DNA2:BLM,WRN:p-S990,Ac-K1249-BRIP1:RAD17:RFC:RAD9:HUS1:RAD1:RHNO1:TOPBP1, protein serine/threonine kinase activity (active unit: ATR:ATRIP) (EC 2.7.11.-)
Where:
  TP53 Tetramer = complex of 4 TP53
  p-S15-TP53 Tetramer = complex of 4 p-S15-TP53
  p-S15-TP53: with O-phospho-L-serine at 15
  ATR:ATRIP:RPA:3' overhanging ssDNA-DSBs:p-MRN:p-S1981,Ac-K3016-ATM:KAT5:BRCA1-C complex:EXO1,DNA2:BLM,WRN:p-S990,Ac-K1249-BRIP1:RAD17:RFC:RAD9:HUS1:RAD1:RHNO1:TOPBP1 = complex of RHNO1, RAD17:RFC, TOPBP1, ATR:ATRIP:RPA:3' overhanging ssDNA-DSBs:p-MRN:p-S1981,Ac-K3016-ATM:KAT5:BRCA1-C complex:EXO1,DNA2:BLM,WRN:p-S990,Ac-K1249-BRIP1, RAD9:HUS1:RAD1
  RAD17:RFC = complex of RFC5, RFC2, RFC4, RAD17, RFC3
  ATR:ATRIP:RPA:3' overhanging ssDNA-DSBs:p-MRN:p-S1981,Ac-K3016-ATM:KAT5:BRCA1-C complex:EXO1,DNA2:BLM,WRN:p-S990,Ac-K1249-BRIP1 = complex of RPA:3' overhanging ssDNA-DSBs:p-MRN:p-S1981,Ac-K3016-ATM:KAT5:BRCA1-C complex:EXO1,DNA2:BLM,WRN:p-S990,Ac-K1249-BRIP1, ATR:ATRIP
  RPA:3' overhanging ssDNA-DSBs:p-MRN:p-S1981,Ac-K3016-ATM:KAT5:BRCA1-C complex:EXO1,DNA2:BLM,WRN:p-S990,Ac-K1249-BRIP1 = complex of RPA heterotrimer, 3' overhanging ssDNA-DSBs:p-MRN:p-S1981,Ac-K3016-ATM:KAT5:BRCA1-C complex:EXO1,DNA2:BLM,WRN:p-S990,Ac-K1249-BRIP1
  RPA heterotrimer = complex of RPA2, RPA1, RPA3
  3' overhanging ssDNA-DSBs:p-MRN:p-S1981,Ac-K3016-ATM:KAT5:BRCA1-C complex:EXO1,DNA2:BLM,WRN:p-S990,Ac-K1249-BRIP1 = complex of 3' overhanging ssDNA-DSBs:p-MRN:p-S1981,Ac-K3016-ATM:KAT5, EXO1,DNA2:BLM,WRN, BRCA1-C complex, phospho-BRIP1
  3' overhanging ssDNA-DSBs:p-MRN:p-S1981,Ac-K3016-ATM:KAT5 = complex of KAT5, 3' overhanging ssDNA-DSBs:p-MRN, phospho-ATM
  3' overhanging ssDNA-DSBs:p-MRN = complex of p-MRN, 3' overhanging DNA at resected DSB ends
  EXO1,DNA2:BLM,WRN = any of DNA2:BLM:TOP3A:RMI1:RMI2, EXO1:BLM,WRN, DNA2:WRN
  DNA2:BLM:TOP3A:RMI1:RMI2 = complex of BLM:TOP3A:RMI1:RMI2, DNA2
  BLM:TOP3A:RMI1:RMI2 = complex of TOP3A, RMI1, BLM, RMI2
  EXO1:BLM,WRN = complex of BLM,WRN, EXO1
  BLM,WRN = any of BLM, WRN
  DNA2:WRN = complex of WRN, DNA2
  BRCA1-C complex = complex of p-5S-BRCA1:p-2T-BARD1, p-S327,T847,T859-RBBP8 homotetramer
  p-5S-BRCA1:p-2T-BARD1 = any of p-5S-BRCA1:p-2T-BARD1, K6PolyUb,p-5S-BRCA1:K6PolyUb,p-2T-BARD1
  p-S327,T847,T859-RBBP8 homotetramer = complex of 4 phospho-RBBP8 {O-phospho-L-serine at 327, O-phospho-L-threonine at 847, O-phospho-L-threonine at 859}
  phospho-BRIP1: with O-phospho-L-serine at 990, N6-acetyl-L-lysine at 1249
  RAD9:HUS1:RAD1 = complex of RAD1, HUS1, RAD9
  RAD9 = any of RAD9A, RAD9B
PMID: 9925639, 10435622
Follows, from another pathway: ATR activation at DNA DSBs; TP53 forms homotetramers
Leads to: step 7
Leads on, in another pathway, to: PLK3 phosphorylates TP53; CHEK2 phosphorylates TP53

(7) CHEK1 phosphorylates TP53
Inputs: 4 ATP + p-S15-TP53 Tetramer
Outputs: 4 ADP + p-S15,S20-TP53 Tetramer
Takes place in: nucleoplasm
Catalysed by: p-S317,S345-CHEK1, protein serine/threonine kinase activity (EC 2.7.11.-)
Where:
  p-S15,S20-TP53 Tetramer = complex of 4 p-S15,S20-TP53
  p-S15,S20-TP53: with O-phospho-L-serine at 20, O-phospho-L-serine at 15
PMID: 10673501
Follows, from another pathway: ATM phosphorylates TP53 at S15; Activation of CHEK1 at resected DNA DSBs; Dissociation of the COP1-p53 complex
Leads on, in another pathway, to: SMYD2 methylates TP53; RNF34 or RFFL ubiquitinates phosphorylated TP53; SETD8 methylates TP53; TP53 binds POU4F2; TP53 binds ZNF385A; TP53 binds the complex of JMY, EP300 and TTC5; TP53INP1 and HIPK2 bind TP53; TP53 binds PPP1R13L; SETD9 methylates TP53; p53 family members bind ASPP1 or ASPP2; TP53 binds POU4F1; BRD7 binds TP53 and EP300; CK2:FACT phosphorylates TP53; KAT6A and PML bind TP53; DYRK2 phosphorylates TP53; ING2 recruits EP300 to TP53; NOC2L binds TP53

Members (sub-pathways included) (70): A0A5G2QZC6, A0A8W4FCQ5, ABRAXAS1, ATM, ATR, ATRIP, BABAM1, BABAM2, BARD1, BLM, BRCA1, BRCC3, BRIP1, CCNA1, CCNA2, CCNB1, CDC25C, CDK1, CHEK1, CHEK2, DNA2, EXO1, H2AX, H2BC11, H2BC12, H2BC21, H2BC26, H2BC5, H2BC8, H3C4, H4C11, HERC2, HUS1, KAT5, LOC100155267, MDC1, MRE11, NBN, NSD2, PIAS4, RAD1, RAD17, RAD50, RAD9A, RAD9B, RBBP8, RFC2, RFC3, RFC4, RFC5, RHNO1, RMI1, RMI2, RNF168, RNF8, RPA1, RPA2, RPA3, SFN, TOP3A, TOPBP1, TP53, TP53BP1, UIMC1, WEE1, WRN, YWHAB, YWHAE, YWHAG, YWHAH

Name of the pathway: G2/M DNA damage checkpoint
Reactome R-SSC-69473

Parent pathway: G2/M Checkpoints
Child pathways:
- Chk1/Chk2(Cds1) mediated inactivation of Cyclin B:Cdk1 complex